# RNA processing > RNA modification > pseudouridylation > tRNA pseudouridine synthase (TruA)

Organism: Calamus simplicifolius
Source: MapMan bin assignment (PLAZA 5.0)

Genes assigned to this bin (7):
CALSI_Maker00000188, CALSI_Maker00010790, CALSI_Maker00016210, CALSI_Maker00020389, CALSI_Maker00035472, CALSI_Maker00041884, CALSI_Maker00046535

Identifier: 16.5.3.1
Parent bin: RNA processing > RNA modification > pseudouridylation
